Glycosylphosphatidylinositol-anchor biosynthesis in Atractosteus spatula

Class: Glycolipid biosynthesis. Proteins placed by automatic annotation (unreviewed entries).

Member: phosphatidylinositol N-acetylglucosaminyltransferase (EC 2.4.1.198). Genes: Piga (GTO95_0014013, A0A8J7P3X1)
  a 1,2-diacyl-sn-glycero-3-phospho-(1D-myo-inositol) + UDP-N-acetyl-alpha-D-glucosamine = a 6-(N-acetyl-alpha-D-glucosaminyl)-1-(1,2-diacyl-sn-glycero-3-phospho)-1D-myo-inositol + UDP + H(+) [RHEA:14789]
Other members. Genes: Pigc (GTO95_0004966, A0A8J7NJH3), Pigw (GTO95_0017089, A0A8J7NKX9), Arid1a_1 (GTO95_0008108, A0A8J7NN35), Pigf (GTO95_0016796, A0A8J7NV50), Pigm (GTO95_0017656, A0A8J7P0C2), Pigo (GTO95_0006167, A0A8J7P2Q3), Pigx (GTO95_0016904, A0A8J7P5Z4), Pigl (GTO95_0017081, A0A8J7T748), Pigk (GTO95_0013205, A0A8J7T7A3), Pigs (GTO95_0003432, A0A8J7TCK7), Pigu (GTO95_0016359, A0A8J7TE41), Pign (GTO95_0005331, A0A8J7TFI0), Pigg (GTO95_0018733, A0A8J7TFJ8)
